A KEGG organism pathway
Organism: Periweissella cryptocerci (Prokaryotes > Bacteria > Bacilli > Periweissella)
Projected from a reference pathway through KEGG orthologs, so not all of it need apply to this organism.
Only part of this genome's gene assignments is listed here.

## Genes
- EQG49_12155: deoxyribonuclease IV [K01151; EC 3.1.21.2]
- EQG49_03070: DNA-3-methyladenine glycosylase I [K01246; EC 3.2.2.20]
- ligA (EQG49_08950): NAD-dependent DNA ligase LigA [K01972; EC 6.5.1.2]
- polA (EQG49_01850): DNA polymerase I [K02335; EC 2.7.7.7]
- EQG49_09630: uracil-DNA glycosylase [K03648; EC 3.2.2.27]
- recJ (EQG49_02620): single-stranded-DNA-specific exonuclease RecJ [K07462; EC 3.1.-.-]
- mutM (EQG49_01845): DNA-formamidopyrimidine glycosylase [K10563; EC 3.2.2.23, 4.2.99.18]

This pathway is Base excision repair - Periweissella cryptocerci.
KEGG pathway wei03410
Class: Genetic Information Processing > Replication and repair

Base excision repair (BER) is the predominant DNA damage repair pathway for the processing of small base lesions, derived from oxidation and alkylation damages. BER is normally defined as DNA repair initiated by lesion-specific DNA glycosylases and completed by either of the two sub-pathways: short-patch BER where only one nucleotide is replaced and long-patch BER where 2-13 nucleotides are replaced. Each sub-pathway of BER relies on the formation of protein complexes that assemble at the site of the DNA lesion and facilitate repair in a coordinated fashion. This process of complex formation appears to provide an increase in specificity and efficiency to the BER pathway, thereby facilitating the maintenance of genome integrity by preventing the accumulation of highly toxic repair intermediates.
